Organism: Zea mays

Ligands in cell-cell communication lists:
A0A1D6GLS4: listed by PlantPhoneDB; from orthologs
A0A317Y5S0: listed by PlantPhoneDB; from orthologs
A0A317Y6F6: listed by PlantPhoneDB; from orthologs
A0A317YDV5: listed by PlantPhoneDB; from orthologs
A0A3L6DNC0: listed by PlantPhoneDB; from orthologs
A0A3L6DUY6: listed by PlantPhoneDB; from orthologs
A0A3L6E412: listed by PlantPhoneDB; from orthologs
A0A3L6E4E9: listed by PlantPhoneDB; from orthologs
A0A3L6EUV6: listed by PlantPhoneDB; from orthologs
B4F9X0: listed by PlantPhoneDB; from orthologs
B4FA27: listed by PlantPhoneDB; from orthologs
B4FCX9: listed by PlantPhoneDB; from orthologs
B4FFJ4: listed by PlantPhoneDB; from orthologs
B4FM74: listed by PlantPhoneDB; from orthologs
B4FPR9: listed by PlantPhoneDB; from orthologs
B4G1Q6: listed by PlantPhoneDB; from orthologs
B4G1X1: listed by PlantPhoneDB; from orthologs
B6SJS2: listed by PlantPhoneDB; from orthologs
B6SQF4: listed by PlantPhoneDB; from orthologs
B6TE04: listed by PlantPhoneDB; from orthologs
B6TS23: listed by PlantPhoneDB; from orthologs
B6TWW2: listed by PlantPhoneDB; from orthologs
B6UBJ6: listed by PlantPhoneDB; from orthologs
B6UDD6: listed by PlantPhoneDB; from orthologs
B8A2D7: listed by PlantPhoneDB; from orthologs
C4J9L5: listed by PlantPhoneDB; from orthologs
LOC100274493: listed by PlantPhoneDB; from orthologs
LOC100278319: listed by PlantPhoneDB; from orthologs
LOC103632225: listed by PlantPhoneDB; from orthologs
LOC103632226: listed by PlantPhoneDB; from orthologs
LOC103632227: listed by PlantPhoneDB; from orthologs

Receptor: LOC103630365